A KEGG organism pathway
Organism: Mycolicibacterium crocinum (Prokaryotes > Bacteria > Actinomycetota > Mycolicibacterium)
The steps and any description are KEGG's general ones. This genome's genes are matched to them by orthology.

Reaction sequence 1:
Step 1: UDP-glucose => UDP-glucuronate. UDP-glucose + H2O + 2 NAD+ <=> UDP-glucuronate + 2 NADH + 2 H+ (R00286, EC 1.1.1.22). Catalysed by UDPglucose 6-dehydrogenase: MI149_02885, MI149_08175.
Step 2: UDP-glucuronate <=> UDP-D-galacturonate (R01385, EC 5.1.3.6). Catalysed by UDP-glucuronate 4-epimerase: MI149_06185, MI149_28815.

Further reactions:
D-Glucuronolactone <=> D-Glucarate. D-Glucuronolactone + NAD+ + 2 H2O <=> D-Glucarate + NADH + H+ (R02957, EC 1.2.1.3). Catalysed by aldehyde dehydrogenase (NAD+): MI149_15460, MI149_16915, MI149_17410, MI149_19345, MI149_21760, MI149_22020, MI149_23730, MI149_25050, MI149_25725, MI149_01480, MI149_02045.
2,5-Dioxopentanoate <=> 2-Oxoglutarate. 2,5-Dioxopentanoate + NADP+ + H2O <=> 2-Oxoglutarate + NADPH + H+ (R00264, EC 1.2.1.3). Catalysed by aldehyde dehydrogenase (NAD+): MI149_15460, MI149_16915, MI149_17410, MI149_19345, MI149_21760, MI149_22020, MI149_23730, MI149_25050, MI149_25725, MI149_01480, MI149_02045.

Compounds on the reference map, across all species:
Pyruvate; 2-Oxoglutarate; UDP-glucose; Ascorbate; GDP-mannose; myo-Inositol; UDP-glucuronate; D-Glucuronate; D-Arabinose; D-Xylulose 5-phosphate; L-Arabinose; D-Galacturonate; 2,5-Dioxopentanoate; L-Arabinonate; D-Tagaturonate; UDP-D-galacturonate; 3-Dehydro-L-gulonate; D-Arabinono-1,4-lactone; 5-Dehydro-4-deoxy-D-glucarate; 2-Dehydro-3-deoxy-L-arabinonate; L-Gulonate; D-Glucarate; D-Arabinonate; D-Galactarate; L-Gulono-1,4-lactone; Monodehydroascorbate; L-Ribulose 5-phosphate; L-Arabinono-1,4-lactone; L-Galactono-1,4-lactone; 2-Hydroxy-3-oxopropanoate; Threonate; L-Galactose; GDP-L-galactose; D-Glucuronolactone; beta-D-Glucuronoside; 3-Dehydro-L-threonate; L-xylo-Hexulonolactone; L-Xylulose 5-phosphate; 2-Dehydro-3-deoxy-D-xylonate; 2-Dehydro-3-deoxy-D-glucarate; 1-Phospho-alpha-D-galacturonate; (4R,5S)-4,5,6-Trihydroxy-2,3-dioxohexanoate; D-Glucuronate 1-phosphate; L-Xylonate; L-Lyxonate; Dehydroascorbate; Dehydro-D-arabinono-1,4-lactone; 3-Dehydro-L-gulonate 6-phosphate; L-Gulose; L-Gulose 1-phosphate; GDP-L-gulose; beta-L-Galactose 1-phosphate; L-Galactonate; L-Ascorbate 6-phosphate; D-Galactaro-1,5-lactone; D-Galactaro-1,4-lactone; L-Galactono-1,5-lactone

The pathway described above: Ascorbate and aldarate metabolism - Mycolicibacterium crocinum
KEGG pathway mcro00053
Class: Metabolism > Carbohydrate metabolism

Modules complete in this genome:
UDP-GlcA/GalA biosynthesis, UDP-Glc => UDP-GlcA => UDP-GalA (M00999)

Related pathways:
Citrate cycle (TCA cycle); Pentose and glucuronate interconversions; Fructose and mannose metabolism; Amino sugar and nucleotide sugar metabolism; Glyoxylate and dicarboxylate metabolism
